Protein modification > targeting peptide maturation > endomembrane system > SPC endoplasmic signal peptidase complex > component SPCs3
Lotus japonicus, MapMan bin assignment (PLAZA 5.0)

Identifier: 18.11.1.1.4
Parent bin: Protein modification > targeting peptide maturation > endomembrane system > SPC endoplasmic signal peptidase complex

Genes assigned to this bin (7):
- Lj1g0006830
- Lj1g0023546
- Lj4g0000061
- Lj4g0000854
- Lj4g0010694
- Lj4g0027211
- Lj5g0001079
